AGORA2 Selenomonas bovis 8 14 1: Sulfur metabolism
Organism: Selenomonas bovis 8 14 1
3 reactions and 4 genes.

- AMP + FAD + 2 H+ + Sulfite <=> 5-adenylyl sulfate(2-) + FADH2 in the cytosol. AMP,sulfite:(FAD) oxidoreductase (EC 1.8.99.2), encoded by unknown gene and T485_RS0100275. MetaNetX MNXR85785.
- ATP + GTP + H2O + sulfate => 5-adenylyl sulfate(2-) + GDP + phosphate + Diphosphate in the cytosol. Sulfate adenyltransferase (EC 2.7.7.4), encoded by T485_RS0100290 and T485_RS0100285. MetaNetX MNXR69878.
- H+ + NADPH + Oxidized thioredoxin <=> NADP+ + Reduced thioredoxin in the cytosol. Thioredoxin reductase (EC 1.8.1.9), encoded by T485_RS0107245. MetaNetX MNXR84310.

Genes: T485_RS0100275, T485_RS0100290, T485_RS0100285, T485_RS0107245